Glycerophospholipid metabolism - Artibeus jamaicensis (Jamaican fruit-eating bat)
KEGG pathway ajm00564
Organism: Artibeus jamaicensis (Jamaican fruit-eating bat) (Eukaryotes > Animals > Mammals > Chiroptera)
Projected from a reference pathway through KEGG orthologs, so not all of it need apply to this organism.
Class: Metabolism > Lipid metabolism

[Phosphatidylcholine (PC) biosynthesis, choline => PC (module M00090, complete in this genome)]
(1) Choline => Choline phosphate. ATP + Choline <=> ADP + Choline phosphate (R01021, EC 2.7.1.32). Catalysed by choline/ethanolamine kinase: CHKA (119041916), CHKB (119060563).
(2) Choline phosphate => CDP-choline. CTP + Choline phosphate <=> Diphosphate + CDP-choline (R01890, EC 2.7.7.15). Catalysed by choline-phosphate cytidylyltransferase: PCYT1B (119047487), PCYT1A (119050869).
(3) CDP-choline => Phosphatidylcholine. CDP-choline + 1,2-Diacyl-sn-glycerol <=> CMP + Phosphatidylcholine (R01321, EC 2.7.8.2). Catalysed by diacylglycerol cholinephosphotransferase: CHPT1 (119060203); choline/ethanolamine phosphotransferase: CEPT1 (119054589).

[Phosphatidylcholine (PC) biosynthesis, PE => PC (module M00091, complete in this genome)]
(1) Phosphatidylethanolamine => Phosphatidyl-N-methylethanolamine. S-Adenosyl-L-methionine + Phosphatidylethanolamine <=> S-Adenosyl-L-homocysteine + Phosphatidyl-N-methylethanolamine (R02056, EC 2.1.1.17). Catalysed by phosphatidylethanolamine/phosphatidyl-N-methylethanolamine N-methyltransferase: PEMT (119062286).
(2) Phosphatidyl-N-methylethanolamine => Phosphatidyl-N-dimethylethanolamine. S-Adenosyl-L-methionine + Phosphatidyl-N-methylethanolamine <=> S-Adenosyl-L-homocysteine + Phosphatidyl-N-dimethylethanolamine (R03424, EC 2.1.1.71). Catalysed by phosphatidylethanolamine/phosphatidyl-N-methylethanolamine N-methyltransferase: PEMT.
(3) Phosphatidyl-N-dimethylethanolamine => Phosphatidylcholine. S-Adenosyl-L-methionine + Phosphatidyl-N-dimethylethanolamine <=> S-Adenosyl-L-homocysteine + Phosphatidylcholine (R01320, EC 2.1.1.71). Catalysed by phosphatidylethanolamine/phosphatidyl-N-methylethanolamine N-methyltransferase: PEMT.

[Phosphatidylethanolamine (PE) biosynthesis, ethanolamine => PE (module M00092, complete in this genome)]
(1) Ethanolamine => Ethanolamine phosphate. ATP + Ethanolamine <=> ADP + Ethanolamine phosphate (R01468, EC 2.7.1.82). Catalysed by ethanolamine kinase: ETNK1 (119048982), ETNK2 (119055065); choline/ethanolamine kinase: CHKA, CHKB.
(2) Ethanolamine phosphate => CDP-ethanolamine. CTP + Ethanolamine phosphate <=> Diphosphate + CDP-ethanolamine (R02038, EC 2.7.7.14). Catalysed by ethanolamine-phosphate cytidylyltransferase: PCYT2 (119058656).
(3) CDP-ethanolamine => Phosphatidylethanolamine. CDP-ethanolamine + 1,2-Diacyl-sn-glycerol <=> CMP + Phosphatidylethanolamine (R02057, EC 2.7.8.1). Catalysed by ethanolaminephosphotransferase: SELENOI (119050401); choline/ethanolamine phosphotransferase: CEPT1.

[Phosphatidylethanolamine (PE) biosynthesis, PA => PS => PE (module M00093, partly present)]
(1) Phosphatidate => CDP-diacylglycerol. CTP + Phosphatidate <=> Diphosphate + CDP-diacylglycerol (R01799, EC 2.7.7.41). Catalysed by phosphatidate cytidylyltransferase: CDS2 (119051155), CDS1 (119057359).
(2) CDP-diacylglycerol => Phosphatidylserine. Reaction R01800. No gene is listed for this step.
(3) Phosphatidylserine => Phosphatidylethanolamine. Phosphatidylserine <=> Phosphatidylethanolamine + CO2 (R02055, EC 4.1.1.65). Catalysed by phosphatidylserine decarboxylase: PISD (119064888).

[Further reactions]
Choline => Acetylcholine. Acetyl-CoA + Choline <=> CoA + Acetylcholine (R01023, EC 2.3.1.6). Catalysed by choline O-acetyltransferase: CHAT (119047680).
Acetylcholine => Choline. Acetylcholine + H2O <=> Choline + Acetate (R01026, EC 3.1.1.7). Catalysed by acetylcholinesterase: ACHE (119041615).
Choline phosphate => Choline. Choline phosphate + H2O <=> Choline + Orthophosphate (R06871, EC 3.1.3.75). Catalysed by phosphoethanolamine/phosphocholine phosphatase: PHOSPHO1 (119052610).
Phosphatidylcholine => Phosphatidate. Phosphatidylcholine + H2O <=> Phosphatidate + Choline (R01310, EC 3.1.4.4). Catalysed by phospholipase D1/2: 119039312, PLD2 (119043204), PLD1 (119043442); phospholipase D3/4: PLD3 (119040505), PLD4 (119063120).
Phosphatidate => 1,2-Diacyl-sn-glycerol. Phosphatidate + H2O <=> 1,2-Diacyl-sn-glycerol + Orthophosphate (R02239, EC 3.1.3.4). Catalysed by phospholipid phosphatase: PLPP2 (119044622), PLPP1 (119049178), PLPP3 (119055711); phosphatidate phosphatase LPIN: LPIN2 (119042373), LPIN1 (119053962), LPIN3 (119063296); diacylglycerol diphosphate phosphatase / phosphatidate phosphatase: PLPP5 (119065000).
1,2-Diacyl-sn-glycerol => Phosphatidate. ATP + 1,2-Diacyl-sn-glycerol <=> ADP + Phosphatidate (R02240, EC 2.7.1.107). Catalysed by diacylglycerol kinase (ATP): DGKQ (119035562), DGKG (119037476), DGKH (119039034), DGKB (119045617), DGKD (119048294), DGKA (119048541), DGKI (119052949), DGKK (119059256), DGKE (119062578), DGKZ (119064412).
Phosphatidylcholine => 1-Acyl-sn-glycero-3-phosphocholine. Phosphatidylcholine + H2O <=> 1-Acyl-sn-glycero-3-phosphocholine + Fatty acid (R01315, EC 3.1.1.4). Catalysed by secretory phospholipase A2: PLA2G12B (119038110), PLA2G2E (119045373), PLA2G2D (119045393), PLA2G2A (119045394), PLA2G5 (119045395), PLA2G2C (119045396), PLA2G2F (119045409), PLA2G10 (119046270), PLA2G12A (119057353), PLA2G1B (119057473), PLA2G3 (119064915); phospholipase B1, membrane-associated: PLB1 (119050449); cytosolic phospholipase A2: PLA2G4A (119059728), PLA2G4B (119061268), PLA2G4E (119061284), PLA2G4F (119061309), PLA2G4D (119061310); calcium-independent phospholipase A2: PLA2G6 (119060262); HRAS-like suppressor 3: 119045505.
1-Acyl-sn-glycero-3-phosphocholine => Phosphatidylcholine. Acyl-CoA + 1-Acyl-sn-glycero-3-phosphocholine <=> CoA + Phosphatidylcholine (R01318, EC 2.3.1.23). Catalysed by lysophosphatidylcholine acyltransferase / lyso-PAF acetyltransferase: LPCAT1 (119043372), LPCAT2 (119046440); lysophospholipid acyltransferase: LPCAT4 (119040255); lysophospholipid acyltransferase 5: LPCAT3 (119065666).
Phosphatidylcholine => 2-Acyl-sn-glycero-3-phosphocholine. Phosphatidylcholine + H2O <=> 2-Acyl-sn-glycero-3-phosphocholine + Fatty acid (R01316, EC 3.1.1.32). Catalysed by HRAS-like suppressor 3: 119045505.
Phosphatidylcholine => 1-Acyl-sn-glycero-3-phosphocholine. Phosphatidylcholine + Sterol <=> 1-Acyl-sn-glycero-3-phosphocholine + Steryl ester (R02114, EC 2.3.1.43). Catalysed by lecithin-cholesterol acyltransferase: LCAT (119061866).
1-Acyl-sn-glycero-3-phosphocholine => sn-Glycero-3-phosphocholine. 1-Acyl-sn-glycero-3-phosphocholine + H2O <=> sn-Glycero-3-phosphocholine + Fatty acid (R02746, EC 3.1.1.5). Catalysed by lysophospholipase I: LYPLA1 (119048560); lysophospholipase III: PLA2G15 (119061862); phospholipase B1, membrane-associated: PLB1; lysophospholipid hydrolase: PNPLA7 (119036031), PNPLA6 (119045324).
sn-Glycero-3-phosphocholine => sn-Glycerol 3-phosphate + Choline. sn-Glycero-3-phosphocholine + H2O <=> Choline + sn-Glycerol 3-phosphate (R01030, EC 3.1.4.2). Catalysed by glycerophosphocholine phosphodiesterase GPCPD1: GPCPD1 (119051146); glycerophosphocholine phosphodiesterase: GDPD5 (119038943).
sn-Glycerol 3-phosphate <=> Glycerone phosphate. sn-Glycerol 3-phosphate + NAD+ <=> Glycerone phosphate + NADH + H+ (R00842, EC 1.1.1.8). Catalysed by glycerol-3-phosphate dehydrogenase (NAD+): GPD1 (119042756), GPD1L (119051453).
Glycerone phosphate => Acylglycerone phosphate. Acyl-CoA + Glycerone phosphate <=> CoA + Acylglycerone phosphate (R01013, EC 2.3.1.42). Catalysed by glyceronephosphate O-acyltransferase: GNPAT (119042923).
1-Acyl-sn-glycerol 3-phosphate => Phosphatidate. Phosphatidate + CoA <=> 1-Acyl-sn-glycerol 3-phosphate + Acyl-CoA (R02241, EC 2.3.1.51). Catalysed by lysophosphatidate acyltransferase: AGPAT2 (119036112), AGPAT1 (119053735); lysocardiolipin and lysophospholipid acyltransferase: LCLAT1 (119050350); lysophospholipid acyltransferase 1/2: MBOAT2 (119054005), MBOAT1 (119055421); lysophosphatidic acid acyltransferase / lysophosphatidylinositol acyltransferase: AGPAT4 (119034892), AGPAT3 (119058729); lysophosphatidiate acyltransferase: AGPAT5 (119040808).
sn-Glycerol 3-phosphate <=> Glycerone phosphate. sn-Glycerol 3-phosphate + FAD <=> Glycerone phosphate + FADH2 (R00848, EC 1.1.5.3). Catalysed by glycerol-3-phosphate dehydrogenase: GPD2 (119044114).
sn-Glycerol 3-phosphate => 1-Acyl-sn-glycerol 3-phosphate. sn-Glycerol 3-phosphate + Acyl-CoA <=> 1-Acyl-sn-glycerol 3-phosphate + CoA (R00851, EC 2.3.1.15). Catalysed by glycerol-3-phosphate O-acyltransferase 1/2: GPAT2 (119049987), GPAM (119064032); glycerol-3-phosphate O-acyltransferase 3/4: GPAT4 (119047132), GPAT3 (119054615).
CDP-glycerol => sn-Glycerol 3-phosphate. CDP-glycerol + H2O <=> CMP + sn-Glycerol 3-phosphate (R00855, EC 3.6.1.16). Catalysed by manganese-dependent ADP-ribose/CDP-alcohol diphosphatase: ADPRM (119056602).
Phosphatidylcholine => Phosphatidylserine. Phosphatidylcholine + L-Serine <=> Phosphatidylserine + Choline (R07377). Catalysed by phosphatidylserine synthase 1: PTDSS1 (119038574).
Phosphatidylserine => 2-Acyl-sn-glycero-3-phosphoserine. Phosphatidylserine + H2O <=> 2-Acyl-sn-glycero-3-phosphoserine + Fatty acid (R04034, EC 3.1.1.111, 3.1.1.32). Catalysed by phosphatidylserine sn-1 acylhydrolase: PLA1A (119059197); HRAS-like suppressor 3: 119045505.
2-Acyl-sn-glycero-3-phosphocholine => sn-Glycero-3-phosphocholine. 2-Acyl-sn-glycero-3-phosphocholine + H2O <=> sn-Glycero-3-phosphocholine + Fatty acid (R02747, EC 3.1.1.5). Catalysed by lysophospholipase II: LYPLA2 (119042270); phospholipase B1, membrane-associated: PLB1; lysophospholipid hydrolase: PNPLA7, PNPLA6.
Phosphatidylethanolamine => Phosphatidate. Phosphatidylethanolamine + H2O <=> Ethanolamine + Phosphatidate (R02051, EC 3.1.4.4). Catalysed by phospholipase D1/2: 119039312, PLD2, PLD1; phospholipase D3/4: PLD3, PLD4.
Phosphatidylethanolamine => Ethanolamine phosphate + 1,2-Diacyl-sn-glycerol. Phosphatidylethanolamine + H2O <=> 1,2-Diacyl-sn-glycerol + Ethanolamine phosphate (R02052, EC 3.1.4.62). Catalysed by sphingomyelin synthase / ceramide phosphoethanolamine synthase / phosphatidylethanolamine phospholipase C: SGMS2 (119035368), SGMS1 (119059997); ceramide phosphoethanolamine synthase / phosphatidylethanolamine phospholipase C: SAMD8 (119038101).
Ethanolamine phosphate => Acetaldehyde. Ethanolamine phosphate + H2O <=> Acetaldehyde + Ammonia + Orthophosphate (R00748, EC 4.2.3.2). Catalysed by ethanolamine-phosphate phospho-lyase: ETNPPL (119061443).
Ethanolamine phosphate => N-Methylethanolamine phosphate. S-Adenosyl-L-methionine + Ethanolamine phosphate <=> S-Adenosyl-L-homocysteine + N-Methylethanolamine phosphate (R02037, EC 2.1.1.103). Catalysed by phosphoethanolamine N-methyltransferase: 119043483.
N-Methylethanolamine phosphate => Phosphodimethylethanolamine. S-Adenosyl-L-methionine + N-Methylethanolamine phosphate <=> S-Adenosyl-L-homocysteine + Phosphodimethylethanolamine (R06868, EC 2.1.1.103). Catalysed by phosphoethanolamine N-methyltransferase: 119043483.
Phosphodimethylethanolamine => Choline phosphate. S-Adenosyl-L-methionine + Phosphodimethylethanolamine <=> S-Adenosyl-L-homocysteine + Choline phosphate (R06869, EC 2.1.1.103). Catalysed by phosphoethanolamine N-methyltransferase: 119043483.
Ethanolamine phosphate => Ethanolamine. Ethanolamine phosphate + H2O <=> Ethanolamine + Orthophosphate (R06870, EC 3.1.3.75). Catalysed by phosphoethanolamine/phosphocholine phosphatase: PHOSPHO1.
Phosphatidylethanolamine => 1-Acyl-sn-glycero-3-phosphoethanolamine. Phosphatidylethanolamine + H2O <=> 1-Acyl-sn-glycero-3-phosphoethanolamine + Fatty acid (R02053, EC 3.1.1.4). Catalysed by secretory phospholipase A2: PLA2G12B, PLA2G2E, PLA2G2D, PLA2G2A, PLA2G5, PLA2G2C, PLA2G2F, PLA2G10, PLA2G12A, PLA2G1B, PLA2G3; phospholipase B1, membrane-associated: PLB1; cytosolic phospholipase A2: PLA2G4A, PLA2G4B, PLA2G4E, PLA2G4F, PLA2G4D; calcium-independent phospholipase A2: PLA2G6; HRAS-like suppressor 3: 119045505.
1-Acyl-sn-glycero-3-phosphoethanolamine => sn-Glycero-3-phosphoethanolamine. 1-Acyl-sn-glycero-3-phosphoethanolamine + H2O <=> Fatty acid + sn-Glycero-3-phosphoethanolamine (R03416, EC 3.1.1.5). Catalysed by lysophospholipase I: LYPLA1; phospholipase B1, membrane-associated: PLB1; lysophospholipid hydrolase: PNPLA7, PNPLA6.
sn-Glycero-3-phosphoethanolamine => Ethanolamine + sn-Glycerol 3-phosphate. sn-Glycero-3-phosphoethanolamine + H2O <=> Ethanolamine + sn-Glycerol 3-phosphate (R01470, EC 3.1.4.2). Catalysed by glycerophosphocholine phosphodiesterase GPCPD1: GPCPD1; glycerophosphocholine phosphodiesterase: GDPD5.
1-Acyl-sn-glycero-3-phosphoethanolamine => Phosphatidylethanolamine. Phosphatidylethanolamine + CoA <=> 1-Acyl-sn-glycero-3-phosphoethanolamine + Acyl-CoA (R04480, EC 2.3.1.23). Catalysed by lysophospholipid acyltransferase: LPCAT4; lysophospholipid acyltransferase 5: LPCAT3; lysophospholipid acyltransferase 1/2: MBOAT2, MBOAT1.
Phosphatidylethanolamine => 2-Acyl-sn-glycero-3-phosphoethanolamine. Phosphatidylethanolamine + H2O <=> 2-Acyl-sn-glycero-3-phosphoethanolamine + Fatty acid (R02054, EC 3.1.1.32). Catalysed by HRAS-like suppressor 3: 119045505.
2-Acyl-sn-glycero-3-phosphoethanolamine => sn-Glycero-3-phosphoethanolamine. 2-Acyl-sn-glycero-3-phosphoethanolamine + H2O <=> Fatty acid + sn-Glycero-3-phosphoethanolamine (R03417, EC 3.1.1.5). Catalysed by lysophospholipase II: LYPLA2; phospholipase B1, membrane-associated: PLB1; lysophospholipid hydrolase: PNPLA7, PNPLA6.
Phosphatidylethanolamine => Phosphatidylserine. Phosphatidylethanolamine + L-Serine <=> Phosphatidylserine + Ethanolamine (R07376, EC 2.7.8.29). Catalysed by phosphatidylserine synthase 2: PTDSS2 (119062197).
CDP-diacylglycerol => Phosphatidylglycerophosphate. CDP-diacylglycerol + sn-Glycerol 3-phosphate <=> CMP + Phosphatidylglycerophosphate (R01801, EC 2.7.8.5). Catalysed by CDP-diacylglycerol---glycerol-3-phosphate 3-phosphatidyltransferase: PGS1 (119058548).
CDP-diacylglycerol + Phosphatidylglycerol => Cardiolipin. Phosphatidylglycerol + CDP-diacylglycerol <=> Cardiolipin + CMP (R02030, EC 2.7.8.41). Catalysed by cardiolipin synthase (CMP-forming): CRLS1 (119051145).
Monolysocardiolipin => Cardiolipin. Acyl-CoA + Monolysocardiolipin <=> CoA + Cardiolipin (R09037, EC 2.3.1.-). Catalysed by monolysocardiolipin acyltransferase: TAFAZZIN (119053611); lysocardiolipin and lysophospholipid acyltransferase: LCLAT1.
CDP-diacylglycerol => 1-Phosphatidyl-D-myo-inositol. CDP-diacylglycerol + myo-Inositol <=> CMP + 1-Phosphatidyl-D-myo-inositol (R01802, EC 2.7.8.11). Catalysed by CDP-diacylglycerol--inositol 3-phosphatidyltransferase: CDIPT (119058749).
1-Acylglycerophosphoinositol => 1-Phosphatidyl-D-myo-inositol. Acyl-CoA + 1-Acylglycerophosphoinositol <=> CoA + 1-Phosphatidyl-D-myo-inositol (R09034, EC 2.3.1.-). Catalysed by lysocardiolipin and lysophospholipid acyltransferase: LCLAT1; lysophospholipid acyltransferase 7: MBOAT7 (119036013); lysophosphatidic acid acyltransferase / lysophosphatidylinositol acyltransferase: AGPAT4, AGPAT3.
1-Acyl-sn-glycero-3-phosphoserine => Phosphatidylserine. Acyl-CoA + 1-Acyl-sn-glycero-3-phosphoserine <=> CoA + Phosphatidylserine (R09035, EC 2.3.1.-). Catalysed by lysophospholipid acyltransferase: LPCAT4; lysophospholipid acyltransferase 5: LPCAT3; lysophospholipid acyltransferase 1/2: MBOAT2, MBOAT1.
1-Acyl-sn-glycero-3-phosphoglycerol => Phosphatidylglycerol. Acyl-CoA + 1-Acyl-sn-glycero-3-phosphoglycerol <=> CoA + Phosphatidylglycerol (R09036, EC 2.3.1.-). Catalysed by lysophosphatidylcholine acyltransferase / lyso-PAF acetyltransferase: LPCAT1, LPCAT2; lysophospholipid acyltransferase: LPCAT4; lysocardiolipin and lysophospholipid acyltransferase: LCLAT1; lysophosphatidylglycerol acyltransferase 1: LPGAT1 (119043068).

[Modules complete in this genome]
Phosphatidylcholine (PC) biosynthesis, choline => PC (M00090)
Phosphatidylcholine (PC) biosynthesis, PE => PC (M00091)
Phosphatidylethanolamine (PE) biosynthesis, ethanolamine => PE (M00092)
